EMBL GEMs Bacillus badius SGD V 25: Propanoate metabolism
Organism: Bacillus badius SGD V 25
3 reactions and 4 genes.
The model file names no subsystems; reactions are grouped by the subsystem or pathway that their identifiers have in BiGG, VMH, KEGG or MetaCyc, so a group may be only a fragment of its pathway.

- ATP + Coenzyme A + Propionate (n-C3:0) -> AMP + Propanoyl-CoA + Diphosphate in the cytosol. Acetyl-CoA synthase (propionate) (EC 6.2.1.17), encoded by acsA.
- ATP + Bicarbonate + Propanoyl-CoA -> ADP + H+ + (S)-Methylmalonyl-CoA + Phosphate in the cytosol. Propionyl-CoA carboxylase (EC 6.4.1.3), encoded by B1A98_RS02435 or B1A98_RS04560.
- Coenzyme A + Nicotinamide adenine dinucleotide + (S)-Methylmalonate semialdehyde -> CO2 + Nicotinamide adenine dinucleotide - reduced + Propanoyl-CoA in the cytosol. (S)-Methylmalonate semialdehyde:NAD+ oxidoreductase (CoA-propanoylating) (EC 1.2.1.27), encoded by B1A98_RS11885.